Protein lipoylation via exogenous pathway in Cyanoderma ruficeps

Class: Protein modification. Proteins placed by automatic annotation (unreviewed entries).

Sub-pathway: protein N(6)-(lipoyl)lysine from lipoate
Step 2 of 2: lipoyl amidotransferase (EC 2.3.1.200). Genes: ENSCRFG00000002997.1 (A0A8C3NY38)
  N(6)-[(R)-lipoyl]-L-lysyl-[glycine-cleavage complex H protein] + L-lysyl-[lipoyl-carrier protein] = L-lysyl-[glycine-cleavage complex H protein] + N(6)-[(R)-lipoyl]-L-lysyl-[lipoyl-carrier protein] [RHEA:16413]
  (R)-lipoyl-5'-AMP + L-lysyl-[lipoyl-carrier protein] = N(6)-[(R)-lipoyl]-L-lysyl-[lipoyl-carrier protein] + AMP + 2 H(+) [RHEA:20473]
